A KEGG organism pathway
Organism: Nocardia seriolae (Prokaryotes > Bacteria > Actinomycetota > Nocardia)
Genes are placed on KEGG's reference pathway by orthology. The organism may not use every step.

Reaction sequence 1:
Step 1: Propanoyl-CoA => (S)-Methylmalonyl-CoA. ATP + Propanoyl-CoA + HCO3- <=> ADP + Orthophosphate + (S)-Methylmalonyl-CoA (R01859, EC 6.4.1.3). Catalysed by acetyl-CoA/propionyl-CoA/long-chain acyl-CoA carboxylase, biotin carboxylase, biotin carboxyl carrier protein: NS506_07298; acetyl-CoA/propionyl-CoA carboxylase carboxyl transferase subunit: NS506_02998; propionyl-CoA/long-chain acyl-CoA carboxylase carboxyl transferase subunit: NS506_07303; acyl-CoA carboxylase epsilon subunit: NS506_07302.
Step 2: (S)-Methylmalonyl-CoA <=> (R)-Methylmalonyl-CoA. (R)-Methylmalonyl-CoA <=> (S)-Methylmalonyl-CoA (R02765, EC 5.1.99.1). Catalysed by methylmalonyl-CoA/ethylmalonyl-CoA epimerase: NS506_07178.
Step 3: (R)-Methylmalonyl-CoA <=> Succinyl-CoA (R00833, EC 5.4.99.2). Catalysed by methylmalonyl-CoA mutase: NS506_04858, NS506_04859.

Further reactions:
* Propanoyl-CoA <=> Propenoyl-CoA. Propanoyl-CoA + Oxygen <=> Propenoyl-CoA + Hydrogen peroxide (R12356, EC 1.3.3.6). Catalysed by acyl-CoA oxidase: NS506_05360.
* Propenoyl-CoA <=> 3-Hydroxypropionyl-CoA. 3-Hydroxypropionyl-CoA <=> Propenoyl-CoA + H2O (R03045, EC 4.2.1.17). Catalysed by enoyl-CoA hydratase: NS506_07230, NS506_01422, NS506_05844, NS506_06680; 3-hydroxyacyl-CoA dehydrogenase / enoyl-CoA hydratase / 3-hydroxybutyryl-CoA epimerase: fadJ (NS506_00919).
* 3-Oxopropanoate => Acetyl-CoA. 3-Oxopropanoate + CoA + NAD+ <=> Acetyl-CoA + CO2 + NADH + H+ (R00705, EC 1.2.1.18, 1.2.1.27). Catalysed by malonate-semialdehyde dehydrogenase (acetylating) / methylmalonate-semialdehyde dehydrogenase: NS506_07234, mmsA (NS506_06336).
* 3-Oxopropanoate => Acetyl-CoA. 3-Oxopropanoate + CoA + NADP+ <=> Acetyl-CoA + CO2 + NADPH + H+ (R00706, EC 1.2.1.18). Catalysed by malonate-semialdehyde dehydrogenase (acetylating) / methylmalonate-semialdehyde dehydrogenase: NS506_07234, mmsA.
* 2-Methylcitrate => (Z)-But-2-ene-1,2,3-tricarboxylate. 2-Methylcitrate <=> (Z)-But-2-ene-1,2,3-tricarboxylate + H2O (R04424, EC 4.2.1.79). Catalysed by 2-methylcitrate dehydratase: prpD (NS506_06515).
* (2S,3R)-3-Hydroxybutane-1,2,3-tricarboxylate <=> Succinate. (2S,3R)-3-Hydroxybutane-1,2,3-tricarboxylate <=> Pyruvate + Succinate (R00409, EC 4.1.3.30). Catalysed by methylisocitrate lyase: prpB (NS506_06513).
* Propanoyl-CoA <=> Propionyladenylate. Propionyladenylate + CoA <=> AMP + Propanoyl-CoA (R00926, EC 6.2.1.1, 6.2.1.17). Catalysed by acetyl-CoA synthetase: NS506_03408, NS506_03409, NS506_04410, acsS (NS506_00386), NS506_02708; propionyl-CoA synthetase: NS506_07761.
* Propionyladenylate <=> Propanoate. ATP + Propanoate <=> Diphosphate + Propionyladenylate (R01354, EC 6.2.1.1, 6.2.1.17). Catalysed by acetyl-CoA synthetase: NS506_03408, NS506_03409, NS506_04410, acsS, NS506_02708; propionyl-CoA synthetase: NS506_07761.
* Propanoyl phosphate <=> Propanoyl-CoA. Propanoyl-CoA + Orthophosphate <=> Propanoyl phosphate + CoA (R00921, EC 2.3.1.8). Catalysed by phosphate acetyltransferase: NS506_01164.
* 2-Oxobutanoate <=> Propanoyl-CoA. 2-Oxobutanoate + CoA <=> Propanoyl-CoA + Formate (R06987, EC 2.3.1.54). Catalysed by formate C-acetyltransferase: pflD (NS506_06894).
* Thiamin diphosphate + 2-Oxobutanoate => 2-(alpha-Hydroxypropyl)thiamine diphosphate. 2-Oxobutanoate + Thiamin diphosphate <=> 2-(alpha-Hydroxypropyl)thiamine diphosphate + CO2 (R10996, EC 1.2.4.4). Catalysed by 2-oxoisovalerate dehydrogenase E1 component subunit alpha: NS506_07258; 2-oxoisovalerate dehydrogenase E1 component subunit beta: NS506_07259; 2-oxoisovalerate dehydrogenase E1 component: bkdA (NS506_04175).
* 2-(alpha-Hydroxypropyl)thiamine diphosphate + Enzyme N6-(lipoyl)lysine <=> Enzyme N6-(S-propyldihydrolipoyl)lysine + Thiamin diphosphate (R10997, EC 1.2.4.4). Catalysed by 2-oxoisovalerate dehydrogenase E1 component subunit alpha: NS506_07258; 2-oxoisovalerate dehydrogenase E1 component subunit beta: NS506_07259; 2-oxoisovalerate dehydrogenase E1 component: bkdA.
* Enzyme N6-(S-propyldihydrolipoyl)lysine => Enzyme N6-(dihydrolipoyl)lysine + Propanoyl-CoA. Propanoyl-CoA + Enzyme N6-(dihydrolipoyl)lysine <=> CoA + Enzyme N6-(S-propyldihydrolipoyl)lysine (R10998, EC 2.3.1.168). Catalysed by 2-oxoisovalerate dehydrogenase E2 component (dihydrolipoyl transacylase): NS506_07260.
* Enzyme N6-(dihydrolipoyl)lysine => Enzyme N6-(lipoyl)lysine. Enzyme N6-(dihydrolipoyl)lysine + NAD+ <=> Enzyme N6-(lipoyl)lysine + NADH + H+ (R07618, EC 1.8.1.4). Catalysed by dihydrolipoyl dehydrogenase: NS506_03143, pdhD (NS506_00253).
* Propanoate <=> Propanoyl phosphate. ATP + Propanoate <=> ADP + Propanoyl phosphate (R01353, EC 2.7.2.1). Catalysed by acetate kinase: ackA (NS506_01165).
* Propenoyl-CoA => Propanoyl-CoA. Propanoyl-CoA + NADP+ <=> Propenoyl-CoA + NADPH + H+ (R00919, EC 1.3.1.-). Catalysed by acrylyl-CoA reductase (NADPH): NS506_00557.
* beta-Alanine <=> 3-Oxopropanoate. beta-Alanine + 2-Oxoglutarate <=> 3-Oxopropanoate + L-Glutamate (R00908, EC 2.6.1.19). Catalysed by 4-aminobutyrate aminotransferase / (S)-3-amino-2-methylpropionate transaminase / 5-aminovalerate transaminase: gabT (NS506_02927).
* Acetyl-CoA => Malonyl-CoA. ATP + Acetyl-CoA + HCO3- <=> ADP + Orthophosphate + Malonyl-CoA (R00742, EC 6.4.1.2). Catalysed by acetyl-CoA carboxylase biotin carboxyl carrier protein: NS506_02122; acetyl-CoA/propionyl-CoA/long-chain acyl-CoA carboxylase, biotin carboxylase, biotin carboxyl carrier protein: NS506_07298; acetyl-CoA/propionyl-CoA carboxylase carboxyl transferase subunit: NS506_02998.
* (S)-Methylmalonate semialdehyde => Propanoyl-CoA. (S)-Methylmalonate semialdehyde + CoA + NAD+ <=> Propanoyl-CoA + CO2 + NADH + H+ (R00935, EC 1.2.1.27). Catalysed by malonate-semialdehyde dehydrogenase (acetylating) / methylmalonate-semialdehyde dehydrogenase: NS506_07234, mmsA.
* Succinate <=> Succinyl-CoA. ATP + Succinate + CoA <=> ADP + Orthophosphate + Succinyl-CoA (R00405, EC 6.2.1.5). Catalysed by succinyl-CoA synthetase alpha subunit: mtkB (NS506_01501); succinyl-CoA synthetase beta subunit: sucC (NS506_01500).

Name of this pathway: Propanoate metabolism - Nocardia seriolae
KEGG pathway nsr00640
Class: Metabolism > Carbohydrate metabolism

Modules complete in this genome:
* Propanoyl-CoA metabolism, propanoyl-CoA => succinyl-CoA (M00741)
* Methylcitrate cycle (M00982)
